DTDP-L-rhamnose biosynthesis in Sapientia aquatica

Class: Carbohydrate biosynthesis. Proteins placed by automatic annotation (unreviewed entries).

Member: dTDP-4-dehydrorhamnose 3,5-epimerase (EC 5.1.3.13). Genes: rfbC (E2I14_08700, A0A4R5W2C3)
  dTDP-4-dehydro-6-deoxy-alpha-D-glucose = dTDP-4-dehydro-beta-L-rhamnose [RHEA:16969]
Member: dTDP-4-dehydrorhamnose reductase (EC 1.1.1.133). Genes: rfbD (E2I14_08710, A0A4R5W3C7)
  dTDP-beta-L-rhamnose + NADP(+) = dTDP-4-dehydro-beta-L-rhamnose + NADPH + H(+) [RHEA:21796]
